Organism: Arabidopsis thaliana
Source: MapMan bin assignment (MapMan store resource 532)

Genes assigned to this bin (2):
- AT3G49970 (Phototropic-responsive NPH3 family protein)
- AT5G67385 (Phototropic-responsive NPH3 family protein)

MapMan bin: Protein homeostasis > ubiquitin-proteasome system > ubiquitin-fold protein conjugation > Cullin-based ubiquitylation complexes > CUL3-BTB E3 ubiquitin ligase complexes > BTB/POZ substrate adaptor activities > substrate adaptor (NCL/NCH)
Identifier: 19.2.2.8.2.2.9
Parent bin: Protein homeostasis > ubiquitin-proteasome system > ubiquitin-fold protein conjugation > Cullin-based ubiquitylation complexes > CUL3-BTB E3 ubiquitin ligase complexes > BTB/POZ substrate adaptor activities
